Propanoate degradation in Micromonospora krabiensis

Class: Organic acid metabolism. Proteins placed by automatic annotation (unreviewed entries).

Member: aconitate hydratase (EC 4.2.1.3). Genes: GA0070620_6323 (A0A1C3NDQ6)
  citrate = D-threo-isocitrate [RHEA:10336]
Member: 3-isopropylmalate dehydratase (EC 4.2.1.33). Genes: leuC (GA0070620_2934, A0A1C3N4A7)
  (2R,3S)-3-isopropylmalate = (2S)-2-isopropylmalate [RHEA:32287]
